Organism: Solanum lycopersicum
Source: MapMan bin assignment (MapMan store resource 539)

Genes assigned to this bin (7):
LOC101251672, LOC101262223, LOC101266795, Solyc03g116440, Solyc04g008420, Solyc11g011560, Solyc11g065160

MapMan bin: RNA biosynthesis > transcriptional regulation > transcription factor (PHD)
Identifier: 15.5.29
Parent bin: RNA biosynthesis > transcriptional regulation
